Organism: Euzebyella marina RN62, genome GCF_003687485.1 (Bacteroidota); 3 of 5 orthologous groups of one pathway present.

- XapA, Purine nucleoside phosphorylase (COG0005; EC 2.4.2.1): D1013_RS18125 (WP_121850169.1, 271 aa)
  (1) a purine D-ribonucleoside + phosphate = a purine nucleobase + alpha-D-ribose 1-phosphate. (2) a purine 2'-deoxy-D-ribonucleoside + phosphate = a purine nucleobase + 2-deoxy-alpha-D-ribose 1-phosphate
- Apt, Adenine/guanine phosphoribosyltransferases (COG0503; EC 2.4.2.7): D1013_RS16200 (WP_121849824.1, 170 aa)
  AMP + diphosphate = 5-phospho-alpha-D-ribose 1-diphosphate + adenine
- HptA, Hypoxanthine-guanine phosphoribosyltransferase (COG0634; EC 2.4.2.8): D1013_RS17395 (WP_121850785.1, 368 aa)
  IMP + diphosphate = hypoxanthine + 5-phospho-alpha-D-ribose 1-diphosphate
Not found in this genome: DeoD (COG0813), Hpt1 (COG2236)

Pathway or system: Purine salvage.
